Organism: Amycolatopsis keratiniphila. Proteins placed by automatic annotation (unreviewed entries).

Other members. Genes: crtB (AORI_1554, R4SZD9), crtB (AORI_2309, R4T1P2)

Pathway: phytoene biosynthesis (carotenoid biosynthesis) in Amycolatopsis keratiniphila.
